1-deoxy-D-xylulose 5-phosphate biosynthesis in Salinimicrobium catena

Class: Metabolic intermediate biosynthesis. Proteins placed by automatic annotation (unreviewed entries).

Sub-pathway: 1-deoxy-D-xylulose 5-phosphate from D-glyceraldehyde 3-phosphate and pyruvate
Step 1 of 1: 1-deoxy-D-xylulose-5-phosphate synthase (EC 2.2.1.7). Genes: dxs (SAMN04488034_101303, A0A1H5I166)
  D-glyceraldehyde 3-phosphate + pyruvate + H(+) = 1-deoxy-D-xylulose 5-phosphate + CO2 [RHEA:12605]
